One subsystem of EMBL GEMs Dyella thiooxydans ATSB10, a genome-scale metabolic model of Dyella thiooxydans ATSB10: 36 reactions and 30 genes.
The model file names no subsystems; reactions are grouped by the subsystem or pathway that their identifiers have in BiGG, VMH, KEGG or MetaCyc, so a group may be only a fragment of its pathway.

1. Acetylornithine deacetylase, EC 3.5.1.16
   N2-Acetyl-L-ornithine + H2O → Acetate + Ornithine  (cytosol)
   Genes: WP_063671894.1 or WP_063674070.1

2. Ornithine carbamoyltransferase, EC 2.1.3.3
   Carbamoyl phosphate + Ornithine ⇌ L-Citrulline + H+ + Phosphate  (cytosol)
   Genes: WP_063671904.1

3. Argininosuccinate synthase, EC 6.3.4.5
   L-Aspartate + ATP + L-Citrulline → AMP + N(omega)-(L-Arginino)succinate + H+ + Diphosphate  (cytosol)
   Genes: WP_063671898.1

4. Argininosuccinate lyase, EC 4.3.2.1
   N(omega)-(L-Arginino)succinate ⇌ L-Arginine + Fumarate  (cytosol)
   Genes: WP_063671889.1

5. Arginine decarboxylase, EC 4.1.1.19
   L-Arginine + H+ → Agmatine + CO2  (cytosol)
   Genes: WP_063673535.1

6. Arginine succinyltransferase, EC 2.3.1.109
   L-Arginine + Succinyl-CoA → CoA + H+ + N2-Succinyl-L-arginine  (cytosol)

7. Succinylarginine dihydrolase, EC 3.5.3.23
   2 H+ + 2 H2O + N2-Succinyl-L-arginine → CO2 + 2 Ammonium + N2-Succinyl-L-ornithine  (cytosol)
   Genes: WP_063673853.1

8. Succinylornithine transaminase, EC 2.6.1.81
   2-Oxoglutarate + N2-Succinyl-L-ornithine → L-Glutamate + N2-Succinyl-L-glutamate 5-semialdehyde  (cytosol)
   Genes: WP_063673853.1

9. N-acetylglutamate synthase, EC 2.3.1.1
   Acetyl-CoA + L-Glutamate → N-Acetyl-L-glutamate + CoA + H+  (cytosol)

10. Acetylornithine transaminase, EC 2.6.1.11
   N2-Acetyl-L-ornithine + 2-Oxoglutarate ⇌ N-Acetyl-L-glutamate 5-semialdehyde + L-Glutamate  (cytosol)
   Genes: WP_063673853.1

11. N-acetylornithine deacetylase
   N-Acetyl-L-glutamate 5-semialdehyde + H2O → Acetate + L-Glutamate 5-semialdehyde  (cytosol)
   Genes: WP_063674070.1

12. L-glutamate 5-semialdehyde dehydratase (spontaneous)
   L-Glutamate 5-semialdehyde → 1-Pyrroline-5-carboxylate + H+ + H2O  (cytosol)
   Genes: none (spontaneous)

13. 1-pyrroline-5-carboxylate dehydrogenase, EC 1.5.1.12
   1-Pyrroline-5-carboxylate + 2 H2O + NAD+ → L-Glutamate + H+ + NADH  (cytosol)
   Genes: WP_063671766.1 or WP_063673134.1

14. Glutamate 5-kinase, EC 2.7.2.11
   ATP + L-Glutamate → ADP + L-Glutamate 5-phosphate  (cytosol)
   Genes: WP_063671885.1 or WP_063674394.1

15. Glutamate-5-semialdehyde dehydrogenase, EC 1.2.1.41
   L-Glutamate 5-phosphate + H+ + NADPH → L-Glutamate 5-semialdehyde + NADP+ + Phosphate  (cytosol)
   Genes: WP_063671883.1

16. 2-keto-4-methylthiobutyrate transamination, EC 2.6.1.5, 2.6.1.57
   L-Glutamate + 2-keto-4-methylthiobutyrate → 2-Oxoglutarate + L-Methionine  (cytosol)
   Genes: WP_063673194.1

17. 4-aminobutyrate transaminase, EC 2.6.1.19
   4-Aminobutanoate + 2-Oxoglutarate → L-Glutamate + Succinic semialdehyde  (cytosol)
   Genes: WP_063670068.1 or WP_063671772.1 or WP_063672101.1

18. Succinate-semialdehyde dehydrogenase (NAD), EC 1.2.1.24
   H2O + NAD+ + Succinic semialdehyde → 2 H+ + NADH + Succinate  (cytosol)
   Genes: WP_063674285.1

19. Succinate-semialdehyde dehydrogenase (NADP), EC 1.2.1.79
   H2O + NADP+ + Succinic semialdehyde → 2 H+ + NADPH + Succinate  (cytosol)
   Genes: WP_063674285.1

20. Ornithine transaminase, EC 2.6.1.13
   2-Oxoglutarate + Ornithine → L-Glutamate + L-Glutamate 5-semialdehyde  (cytosol)
   Genes: WP_063672450.1

21. Putrescine Transaminase, EC 2.6.1.82
   2-Oxoglutarate + Putrescine → 4-Aminobutanal + L-Glutamate  (cytosol)
   Genes: WP_063671772.1

22. Pyrroline-5-carboxylate reductase, EC 1.5.1.2
   1-Pyrroline-5-carboxylate + 2 H+ + NADPH → NADP+ + L-Proline  (cytosol)
   Genes: WP_063672675.1

23. Proline dehydrogenase, EC 1.5.99.8
   FAD + L-Proline → 1-Pyrroline-5-carboxylate + FADH2 + H+  (cytosol)
   Genes: WP_063671766.1 or WP_063673134.1

24. Succinylglutamic semialdehyde dehydrogenase, EC 1.2.1.71
   H2O + NAD+ + N2-Succinyl-L-glutamate 5-semialdehyde → 2 H+ + NADH + N2-Succinyl-L-glutamate  (cytosol)

25. Succinylglutamate desuccinylase, EC 3.5.1.96
   H2O + N2-Succinyl-L-glutamate → L-Glutamate + Succinate  (cytosol)

26. Adenosylmethionine decarboxylase, EC 4.1.1.50
   S-Adenosyl-L-methionine + H+ → S-Adenosylmethioninamine + CO2  (cytosol)
   Genes: WP_017463029.1

27. Spermidine synthase, EC 2.5.1.16
   S-Adenosylmethioninamine + Putrescine → 5-Methylthioadenosine + H+ + Spermidine  (cytosol)
   Genes: WP_063673534.1

28. 5  methylthioadenosine phosphorylase, EC 2.4.2.28
   5-Methylthioadenosine + Phosphate → Adenine + 5-Methylthio-5-deoxy-D-ribose 1-phosphate  (cytosol)
   Genes: WP_063670721.1

29. 5-methylthioribose-1-phosphate isomerase, EC 5.3.1.23
   5-Methylthio-5-deoxy-D-ribose 1-phosphate ⇌ 5-Methylthio-5-deoxy-D-ribulose 1-phosphate  (cytosol)
   Genes: WP_063670345.1

30. 5-Methylthio-5-deoxy-D-ribulose 1-phosphate dehydratase, EC 4.2.1.109
   5-Methylthio-5-deoxy-D-ribulose 1-phosphate → H2O + 2,3-diketo-5-methylthio-1-phosphopentane  (cytosol)
   Genes: WP_063674320.1

31. 2,3-diketo-5-methylthio-1-phosphopentane degradation reaction
   3 H2O + 2 NAD+ + 2,3-diketo-5-methylthio-1-phosphopentane → Formate + 4 H+ + 2 NADH + Phosphate + 2-keto-4-methylthiobutyrate  (cytosol)

32. Glutathionylspermidine synthetase, EC 6.3.1.8, 6.3.1.9
   ATP + Reduced glutathione + Spermidine → ADP + Glutathionylspermidine + H+ + Phosphate  (cytosol)
   Genes: WP_063674287.1

33. Glutathionylspermidine amidase, EC 3.5.1.-, 3.5.1.78
   Glutathionylspermidine + H2O → Reduced glutathione + Spermidine  (cytosol)
   Genes: WP_063674287.1

34. Aminopeptidase (pro-gly)
   H2O + L-Prolinylglycine → Glycine + L-Proline  (cytosol)
   Genes: WP_063673567.1 or WP_063673877.1 or WP_063674100.1

35. Arginine decarboxylase, EC 4.1.1.19
   L-Arginine + H+ → Agmatine + CO2  (periplasm)
   Genes: WP_063673535.1

36. Carbamoyl-phosphate synthase (glutamine-hydrolysing), EC 6.3.5.5
   2 ATP + L-Glutamine + H2O + Bicarbonate → 2 ADP + Carbamoyl phosphate + L-Glutamate + 2 H+ + Phosphate  (cytosol)
   Genes: WP_063671121.1 or WP_063671125.1 or (WP_063671121.1 and WP_063671125.1)

Genes: WP_063670068.1, WP_063671772.1, WP_063672101.1, WP_063671894.1, WP_063674070.1, WP_063673853.1, WP_017463029.1, WP_063673567.1, WP_063673877.1, WP_063674100.1, WP_063673535.1, WP_063671889.1, WP_063671898.1, WP_063671121.1, WP_063671125.1, WP_063671883.1, WP_063671885.1, WP_063674394.1, WP_063674287.1, WP_063674320.1, WP_063670721.1, WP_063670345.1, WP_063671904.1, WP_063672450.1, WP_063671766.1, WP_063673134.1, WP_063672675.1, WP_063673534.1, WP_063674285.1, WP_063673194.1

Subsystem: Arginine and proline metabolism